Organism: Delftia acidovorans SPH-1. Proteins placed by automatic annotation (unreviewed entries).

Sub-pathway: L-histidine from 5-phospho-alpha-D-ribose 1-diphosphate
Step 1 of 9: ATP phosphoribosyltransferase (EC 2.4.2.17). Genes: hisG (Daci_5526, A9BX79)
  1-(5-phospho-beta-D-ribosyl)-ATP + diphosphate = 5-phospho-alpha-D-ribose 1-diphosphate + ATP [RHEA:18473]
Step 2 of 9: phosphoribosyl-ATP diphosphatase (EC 3.6.1.31). Genes: hisE (Daci_5550, A9BXA3)
  1-(5-phospho-beta-D-ribosyl)-ATP + H2O = 1-(5-phospho-beta-D-ribosyl)-5'-AMP + diphosphate + H(+) [RHEA:22828]
Step 5 of 9: imidazole glycerol-phosphate synthase (EC 4.3.2.10); glutaminase (EC 3.5.1.2). Genes: hisH (Daci_5519, A9BX72)
  5-[(5-phospho-1-deoxy-D-ribulos-1-ylimino)methylamino]-1-(5-phospho-beta-D-ribosyl)imidazole-4-carboxamide + L-glutamine = D-erythro-1-(imidazol-4-yl)glycerol 3-phosphate + 5-amino-1-(5-phospho-beta-D-ribosyl)imidazole-4-carboxamide + L-glutamate + H(+) [RHEA:24793]
  L-glutamine + H2O = L-glutamate + NH4(+) [RHEA:15889]
Step 6 of 9: imidazoleglycerol-phosphate dehydratase (EC 4.2.1.19). Genes: hisB (Daci_5520, A9BX73)
  D-erythro-1-(imidazol-4-yl)glycerol 3-phosphate = 3-(imidazol-4-yl)-2-oxopropyl phosphate + H2O [RHEA:11040]
Step 7 of 9: histidinol-phosphate transaminase (EC 2.6.1.9). Genes: hisC (Daci_0154, A9BPD3), hisC (Daci_5521, A9BX74)
  L-histidinol phosphate + 2-oxoglutarate = 3-(imidazol-4-yl)-2-oxopropyl phosphate + L-glutamate [RHEA:23744]
Step 9 of 9: histidinol dehydrogenase (EC 1.1.1.23). Genes: hisD (Daci_5524, A9BX77)
  L-histidinol + 2 NAD(+) + H2O = L-histidine + 2 NADH + 3 H(+) [RHEA:20641]

Pathway: L-histidine biosynthesis (amino-acid biosynthesis) in Delftia acidovorans SPH-1.
